Glycerophospholipid metabolism in unclassified Lachnospiraceae (metagenomic species pangenome msp_1124)
Subsystem of Gut microbiome atlas model msp_1124, a genome-scale metabolic model of unclassified Lachnospiraceae (metagenomic species pangenome msp_1124). It holds 3 reactions.
The model file names no subsystems; reactions are grouped by the subsystem or pathway that their identifiers have in BiGG, VMH, KEGG or MetaCyc, so a group may be only a fragment of its pathway.

1. sn-Glycero-3-phosphocholine glycerophosphohydrolase, EC 3.1.4.2, 3.1.4.46
   H2O + Glycerophosphocholine → Glycerol-3-phosphate + Choline  (cytosol)

2. sn-Glycerol-3-phosphate:(acceptor) 2-oxidoreductase, EC 1.1.99.5
   FAD + Glycerol-3-phosphate ⇌ Glycerone-phosphate + FADH2  (cytosol)

3. sn-Glycero-3-phosphoethanolamine glycerophosphohydrolase, EC 3.1.4.2, 3.1.4.46
   H2O + Glycerophosphoethanolamine → Glycerol-3-phosphate + Aminoethanol  (cytosol)